# Oxidative phosphorylation - Imperialibacter roseus
KEGG pathway iro00190
Organism: Imperialibacter roseus (Prokaryotes > Bacteria > Bacteroidota > Imperialibacter)
Genes are placed on KEGG's reference pathway by orthology. The organism may not use every step.
Only part of this genome's gene assignments is listed here.
Class: Metabolism > Energy metabolism

## Reactions
  Ubiquinone + NADH + H+ => Ubiquinol + NAD+. Ubiquinone + NADH + H+ + 4 H+ <=> Ubiquinol + NAD+ + 4 H+ (R11945, EC 7.1.1.2). Catalysed by NADH-quinone oxidoreductase subunit A: RT717_10010; NADH-quinone oxidoreductase subunit B: nuoB (RT717_21875); NADH-quinone oxidoreductase subunit D: RT717_10025, RT717_21865; NADH-quinone oxidoreductase subunit J: RT717_19850; NADH-quinone oxidoreductase subunit K: nuoK (RT717_10045), nuoK (RT717_19845); NADH-quinone oxidoreductase subunit L: nuoL (RT717_10050), nuoL (RT717_19840); NADH-quinone oxidoreductase subunit M: RT717_10055; NADH-quinone oxidoreductase subunit N: RT717_10060.

## Other genes on the map
  RT717_23755: cbb3-type cytochrome c oxidase N-terminal domain-containing protein [K00406]
  RT717_21440: cytochrome ubiquinol oxidase subunit I [K00425; EC 7.1.1.7]
  ppk1 (RT717_08480): polyphosphate kinase [K00937; EC 2.7.4.1]
  atpB (RT717_22965): F-type H+-transporting ATPase subunit a [K02108]
  atpF (RT717_22955): F-type H+-transporting ATPase subunit b [K02109]
  atpE (RT717_22960): F-type H+-transporting ATPase subunit c [K02110]
  atpA (RT717_22945): F-type H+/Na+-transporting ATPase subunit alpha [K02111; EC 7.1.2.2, 7.2.2.1]
  atpD (RT717_27330): F-type H+/Na+-transporting ATPase subunit beta [K02112; EC 7.1.2.2, 7.2.2.1]
  atpH (RT717_22950): F-type H+-transporting ATPase subunit delta [K02113]
  atpC (RT717_27325): F-type H+-transporting ATPase subunit epsilon [K02114]
  atpG (RT717_22940): F-type H+-transporting ATPase subunit gamma [K02115]
  cyoE (RT717_13435): heme o synthase [K02257; EC 2.5.1.141]
  ccoN (RT717_23760): cytochrome c oxidase cbb3-type subunit I/II [K15862; EC 7.1.1.9]

## Modules complete in this genome
  F-type ATPase, prokaryotes and chloroplasts (M00157)
